MapMan bin: Cytoskeleton organisation > actin and tubulin folding > CCT chaperonin folding complex > subunit beta (CCT2)
Species: Medicago truncatula
Database: MapMan bin assignment (PLAZA 5.0)
Identifier: 20.3.1.2
Parent bin: Cytoskeleton organisation > actin and tubulin folding > CCT chaperonin folding complex

Genes assigned to this bin (2):
- Medtr7g067470
- Medtr7g113470
